Vesicle trafficking > post-Golgi trafficking > coat protein recruiting > ARF-GTPase activation > class II ARF-GAP protein
Saccharum spontaneum, MapMan bin assignment (PLAZA 5.0)

Identifier: 22.3.2.3.2
Parent bin: Vesicle trafficking > post-Golgi trafficking > coat protein recruiting > ARF-GTPase activation

Genes assigned to this bin (11):
Sspon.02G0005180-1P, Sspon.01G0052070-1C, Sspon.01G0015180-3C, Sspon.01G0015180-2B, Sspon.02G0005180-1A, Sspon.01G0015180-1A, Sspon.01G0033360-1P, Sspon.01G0033360-1A, Sspon.01G0052070-1P, Sspon.02G0005180-2D, Sspon.01G0033360-2D
